EMBL GEMs Thiomicrospira aerophila AL3: Glycine, serine, alanine, and threonine metabolism
Organism: Thiomicrospira aerophila AL3
3 reactions and 2 genes.
The model file names no subsystems; reactions are grouped by the subsystem or pathway that their identifiers have in BiGG, VMH, KEGG or MetaCyc, so a group may be only a fragment of its pathway.

- L-Homoserine + NAD+ <-> L-Aspartate 4-semialdehyde + H+ + NADH in the cytosol. HSDx (EC 1.1.1.3), encoded by WP_006460369.1.
- L-Allo-threonine -> Acetaldehyde + Glycine in the cytosol. L-allo-Threonine Aldolase (EC 4.1.2.5), encoded by WP_006459214.1.
- L-Threonine -> Acetaldehyde + Glycine in the cytosol. Threonine aldolase (EC 4.1.2.5), encoded by WP_006459214.1.